Lipoprotein biosynthesis (signal peptide cleavage) in Cytobacillus praedii

Class: Protein modification. Proteins placed by automatic annotation (unreviewed entries).

Other members. Genes: lspA (E0Y62_02135, A0A4R1AZF4)
